Organism: Yoonia ponticola. Proteins placed by automatic annotation (unreviewed entries).

Sub-pathway: heme A from heme O
Step 1 of 1: heme a synthase (EC 1.17.99.9). Genes: ctaA (FHS72_003489, A0A7W9BNM6)
  Fe(II)-heme o + 2 A + H2O = Fe(II)-heme a + 2 AH2 [RHEA:63388]

Pathway: heme A biosynthesis (porphyrin-containing compound metabolism) in Yoonia ponticola.
